Vibrio cholerae infection - Rhinolophus ferrumequinum (greater horseshoe bat)
KEGG pathway rfq05110
Organism: Rhinolophus ferrumequinum (greater horseshoe bat) (Eukaryotes > Animals > Mammals > Chiroptera)
Projected from a reference pathway through KEGG orthologs, so not all of it need apply to this organism.
Class: Human Diseases > Infectious disease: bacterial

[Interactions and regulation (reference wiring, genes placed by orthology)]
ATP6V1A group (ATP6V1A, ATP6V1B1, ATP6V1B2, ATP6V1C2, ATP6V1C1, ATP6V1D, ATP6V1E1, ATP6V1E2, ATP6V1F, ATP6V1G3, ATP6V1G2, ATP6V1G1, ATP6V0E1, ATP6V0E2, ATP6V0A1, ATP6V0A2, ATP6V0A4, TCIRG1, ATP6V0D2, ATP6V0D1, ATP6V1H, ATP6AP1, ATP6V0C, ATP6V0B, 117021067 [ATPeV1E], 117016120 [ATPeV0E], 117029896 [ATPeV0A]) activates H+ by phosphorylation.
ERO1A activates PDIA4.
GNAS/117015708 [GNAS] activates ADCY3/ADCY9.
KCNQ1 activates Potassium cation by phosphorylation.
KCNQ1 activates PRKACB/PRKACA, SLC12A2 and ADCY3/ADCY9 by phosphorylation via 3',5'-Cyclic AMP.
PRKACB/PRKACA activates ADCY3/ADCY9 by phosphorylation via 3',5'-Cyclic AMP.
PRKACB/PRKACA activates CFTR by phosphorylation.
CFTR activates Cl- by phosphorylation.
SLC12A2 activates Potassium cation, Sodium cation and Cl- by phosphorylation.
SLC12A2 activates PRKACB/PRKACA and ADCY3/ADCY9 by phosphorylation via 3',5'-Cyclic AMP.
PRKCA activates PLCG1/PLCG2 by phosphorylation via Diacylglycerol.
PRKCA activates ACTG1/ACTB by phosphorylation.

[Genes]
PLCG1 (117015909): 1-phosphatidylinositol 4,5-bisphosphate phosphodiesterase gamma-1 isoform X1 [K01116; EC 3.1.4.11]
ATP6V1H (117033947): V-type proton ATPase subunit H isoform X1 [K02144]
ATP6V1A (117036068): V-type proton ATPase catalytic subunit A [K02145; EC 7.1.2.2]
ATP6V0D2 (117033554): V-type H+-transporting ATPase subunit d [K02146]
ATP6V0D1 (117035287): V-type H+-transporting ATPase subunit d [K02146]
ATP6V1B1 (117033051): V-type proton ATPase subunit B, kidney isoform [K02147]
ATP6V1B2 (117038023): LOW QUALITY PROTEIN: V-type proton ATPase subunit B, brain isoform [K02147]
ATP6V1C2 (117032899): V-type proton ATPase subunit C 2 isoform X1 [K02148]
ATP6V1C1 (117034032): V-type proton ATPase subunit C 1 [K02148]
ATP6V1D (117023472): V-type proton ATPase subunit D [K02149]
117021067: V-type proton ATPase subunit E 1-like isoform X1 [K02150]
ATP6V1E1 (117028887): V-type proton ATPase subunit E 1 [K02150]
ATP6V1E2 (117032756): V-type proton ATPase subunit E 2 [K02150]
ATP6V1F (117018272): V-type proton ATPase subunit F [K02151]
ATP6V1G3 (117018613): V-type proton ATPase subunit G 3 [K02152]
ATP6V1G2 (117020879): V-type proton ATPase subunit G 2 [K02152]
ATP6V1G1 (117032408): V-type proton ATPase subunit G 1 [K02152]
117016120: V-type H+-transporting ATPase subunit e [K02153]
ATP6V0E1 (117016990): V-type H+-transporting ATPase subunit e [K02153]
ATP6V0E2 (117017975): V-type H+-transporting ATPase subunit e [K02153]
ATP6V0A1 (117013069): V-type proton ATPase 116 kDa subunit a isoform X1 [K02154]
ATP6V0A2 (117017509): V-type proton ATPase 116 kDa subunit a [K02154]
ATP6V0A4 (117018075): V-type proton ATPase 116 kDa subunit a isoform X1 [K02154]
117029896: LOW QUALITY PROTEIN: V-type proton ATPase 116 kDa subunit a-like [K02154]
TCIRG1 (117031090): V-type proton ATPase 116 kDa subunit a [K02154]
ATP6V0C (117019552): V-type H+-transporting ATPase 16kDa proteolipid subunit [K02155]
PRKCA (117012818): protein kinase C alpha type isoform X1 [K02677; EC 2.7.11.13]
ATP6V0B (117027510): V-type H+-transporting ATPase 21kDa proteolipid subunit [K03661]
ATP6AP1 (117028408): V-type H+-transporting ATPase S1 subunit [K03662]
PRKACB (117027001): cAMP-dependent protein kinase catalytic subunit beta isoform X1 [K04345; EC 2.7.11.11]
PRKACA (117037860): cAMP-dependent protein kinase catalytic subunit alpha [K04345; EC 2.7.11.11]
GNAS (117015705): guanine nucleotide-binding protein G(s) subunit alpha isoforms XLas isoform X1 [K04632]
117015708: neuroendocrine secretory protein 55 [K04632]
KCNQ1 (117029982): potassium voltage-gated channel KQT-like subfamily member 1 [K04926]
CFTR (117018340): cystic fibrosis transmembrane conductance regulator [K05031; EC 5.6.1.6]
ACTG1 (117013189): actin, cytoplasmic 2 [K05692]
ACTB (117016810): actin, cytoplasmic 1 [K05692]
TJP1 (117018741): tight junction protein 1 [K05701]
PLCG2 (117034806): 1-phosphatidylinositol 4,5-bisphosphate phosphodiesterase gamma-2 [K05859; EC 3.1.4.11]
TJP2 (117031914): tight junction protein 2 [K06098]
SEC61G (117012073): protein transport protein SEC61 subunit gamma and related proteins [K07342]
117026258: protein transport protein SEC61 subunit gamma and related proteins [K07342]
117031209: ADP-ribosylation factor 1-like [K07937]
ADCY3 (117032856): adenylate cyclase type 3 isoform X1 [K08043; EC 4.6.1.1]
ADCY9 (117019474): adenylate cyclase type 9 [K08049; EC 4.6.1.1]
SEC61B (117032214): protein transport protein SEC61 subunit beta [K09481]
PDIA4 (117018259): protein disulfide-isomerase A4 [K09582; EC 5.3.4.1]
KDELR2 (117016445): ER lumen protein retaining receptor [K10949]
KDELR3 (117028921): ER lumen protein retaining receptor [K10949]
KDELR1 (117034858): ER lumen protein retaining receptor [K10949]
ERO1A (117023036): ERO1-like protein alpha [K10950; EC 1.8.4.-]
SLC12A2 (117024716): solute carrier family 12 member 2 isoform X1 [K10951]
SEC61A1 (117011664): protein transport protein SEC61 subunit alpha [K10956]
SEC61A2 (117019197): protein transport protein SEC61 subunit alpha [K10956]
